Tetrahydrofolate biosynthesis in Haloarcula salinisoli

Class: Cofactor biosynthesis. Proteins placed by automatic annotation (unreviewed entries).

Sub-pathway: 2-amino-4-hydroxy-6-hydroxymethyl-7,8-dihydropteridine diphosphate from 7,8-dihydroneopterin triphosphate
Step 3 of 4: dihydroneopterin aldolase (EC 4.1.2.25). Genes: mptD (EGD98_16380, A0A8J7YG01)
  7,8-dihydroneopterin = 6-hydroxymethyl-7,8-dihydropterin + glycolaldehyde [RHEA:10540]
Step 4 of 4: 2-amino-4-hydroxy-6-hydroxymethyldihydropteridine diphosphokinase (EC 2.7.6.3). Genes: mptE (EGD98_03795, A0A8J7YG69)
  6-hydroxymethyl-7,8-dihydropterin + ATP = (7,8-dihydropterin-6-yl)methyl diphosphate + AMP + H(+) [RHEA:11412]
